Organism: Brachypodium distachyon
Source: BrachypodiumCyc table of 20230103 (computationally predicted pathway/genome database)

Steps:
1. 2-phenylethanol + acetyl-CoA => phenylethyl acetate + coenzyme A (EC 2.3.1.224)
   enzyme: phenylethanol acetyltransferase, encoded by Bradi5g00761

Genes (1): Bradi5g00761

This is the pathway phenylethyl acetate biosynthesis

Identifier: PWY-7075
Pathway class: Aromatic Compound Biosynthesis; Aroma Compound Biosynthesis; Metabolite Interconversion
Linked pathways: 2-phenylethanol -> phenylethanol biosynthesis
Expected taxonomic range: Spermatophyta
Expected taxonomic range: Spermatophyta
References: PMID 15326281, 15862098, 12692346, 16525891, 13058402, 16845703

Summary (from the reference record of this pathway):
Phenylethyl acetate has been found in a number of plants and belongs to the major group of volatile esters which define scent in flowering plants. The many volatiles that determine the composition of scent in plants are biosynthesized by a relatively small number of enzymes [PMID 15326281] which belong to basically three gene families: O-methyltransferases, acyltransferases and terpene synthases [PMID 15862098]. Acetyltransferases generally express activities towards a broader substrate spectrum; the ones which specifically acetylate 2-phenylethanol have been identified in the genus Rosa [PMID 12692346], Petunia [PMID 16525891] and Cucumis. However, to determine their role with certainty in vivo is difficult and often remains to be elucidated. It has been proposed that the specificity of acetyltransferases may be dependent on the availability of substrates and that the preferred substrates ascertained in vitro may not be consistent with the in vivo 'natural' substrate of the acetyltransferase [PMID 16525891]. The corresponding esterases which would convert phenylethyl acetate back to 2-phenylethanol still remain to be determined. However, enzymes expressing activities towards similar compounds like 1-phenylethyl acetate or phenyl acetate [PMID 13058402] in plants and microorganisms [PMID 16845703] have already been reported.
